L-threonine degradation via oxydo-reductase pathway in Photorhabdus aegyptia

Class: Amino-acid degradation. Proteins placed by automatic annotation (unreviewed entries).

Sub-pathway: glycine from L-threonine
Step 1 of 2: L-threonine 3-dehydrogenase (EC 1.1.1.103). Genes: tdh (BA1DRAFT_02125, A0A022PIJ5)
  L-threonine + NAD(+) = (2S)-2-amino-3-oxobutanoate + NADH + H(+) [RHEA:13161]
Step 2 of 2: glycine C-acetyltransferase (EC 2.3.1.29). Genes: kbl (BA1DRAFT_02124, A0A022PK69)
  glycine + acetyl-CoA = (2S)-2-amino-3-oxobutanoate + CoA [RHEA:20736]
